Organism: Trichoplax adhaerens. Proteins placed by automatic annotation (unreviewed entries).

Sub-pathway: AMP from IMP
Step 2 of 2: adenylosuccinate lyase (EC 4.3.2.2). Genes: TRIADDRAFT_20946 (B3RQ98)
  (2S)-2-[5-amino-1-(5-phospho-beta-D-ribosyl)imidazole-4-carboxamido]succinate = 5-amino-1-(5-phospho-beta-D-ribosyl)imidazole-4-carboxamide + fumarate [RHEA:23920]
  N(6)-(1,2-dicarboxyethyl)-AMP = fumarate + AMP [RHEA:16853]

Pathway: AMP biosynthesis via de novo pathway (purine metabolism) in Trichoplax adhaerens.
